Pathway: DNA replication - Mycobacterium xenopi
KEGG pathway mxe03030
Organism: Mycobacterium xenopi (Prokaryotes > Bacteria > Actinomycetota > Mycobacterium)
Projected from a reference pathway through KEGG orthologs, so not all of it need apply to this organism.
Class: Genetic Information Processing > Replication and repair

## Genes
* dnaQ (MYXE_03520): DNA polymerase III subunit epsilon [K02342; EC 2.7.7.7]
* MYXE_21570: hypothetical protein [K02342; EC 2.7.7.7]
* dnaE (MYXE_28060): DNA polymerase III subunit alpha [K02337; EC 2.7.7.7]
* dnaX (MYXE_03400): DNA polymerase III subunit gamma/tau [K02343; EC 2.7.7.7]
* MYXE_04350: DNA polymerase [K02341; EC 2.7.7.7]
* MYXE_18470: hypothetical protein [K02340; EC 2.7.7.7]
* dnaN (MYXE_00010): DNA polymerase III subunit beta [K02338; EC 2.7.7.7]
* MYXE_48570: replicative DNA helicase [K02314; EC 5.6.2.3]
* dnaG (MYXE_19160): DNA primase [K02316; EC 2.7.7.101]
* MYXE_17830: hypothetical protein [K03111]
* ssb (MYXE_48600): single-stranded DNA-binding protein [K03111]
* MYXE_20930: hypothetical protein [K22316; EC 3.1.26.4, 3.1.3.73]
* rnhB (MYXE_33260): ribonuclease HII [K03470; EC 3.1.26.4]
* polA (MYXE_27350): DNA polymerase I [K02335; EC 2.7.7.7]
* ligA (MYXE_34290): DNA ligase [K01972; EC 6.5.1.2]
